L-tyrosine biosynthesis in Botrytis tulipae

Class: Amino-acid biosynthesis. Proteins placed by automatic annotation (unreviewed entries).

Sub-pathway: (4-hydroxyphenyl)pyruvate from prephenate (NADP(+) route)
Step 1 of 1: prephenate dehydrogenase (NADP(+)) (EC 1.3.1.13). Genes: BTUL_0162g00180 (A0A4Z1EJL3)
  prephenate + NADP(+) = 3-(4-hydroxyphenyl)pyruvate + CO2 + NADPH [RHEA:21640]
